Sucrose metabolism in Trema orientale

Class: Glycan biosynthesis. Proteins placed by automatic annotation (unreviewed entries).

Other members. Genes: TorSUT3 (TorRG33x02_296290, A0A2P5C624), TorSUT1 (TorRG33x02_040230, A0A2P5FR22)
